# DNA replication - Spirosoma oryzicola
KEGG pathway soq03030
Organism: Spirosoma oryzicola (Prokaryotes > Bacteria > Bacteroidota > Spirosoma)
Projected from a reference pathway through KEGG orthologs, so not all of it need apply to this organism.
Class: Genetic Information Processing > Replication and repair

Genes
  LQ777_07665: 3'-5' exonuclease [K02342; EC 2.7.7.7]
  LQ777_23540: 3'-5' exonuclease [K02342; EC 2.7.7.7]
  LQ777_00355: 3'-5' exonuclease [K02342; EC 2.7.7.7]
  dnaE (LQ777_16550): DNA polymerase III subunit alpha [K02337; EC 2.7.7.7]
  LQ777_03820: DNA polymerase III subunit gamma/tau [K02343; EC 2.7.7.7]
  LQ777_02815: DNA polymerase III subunit delta [K02341; EC 2.7.7.7]
  holA (LQ777_12070): DNA polymerase III subunit delta [K02340; EC 2.7.7.7]
  dnaN (LQ777_21535): DNA polymerase III subunit beta [K02338; EC 2.7.7.7]
  LQ777_09975: hypothetical protein [K02314; EC 5.6.2.3]
  dnaB (LQ777_12005): replicative DNA helicase [K02314; EC 5.6.2.3]
  dnaG (LQ777_03290): DNA primase [K02316; EC 2.7.7.101]
  ssb (LQ777_03340): single-stranded DNA-binding protein [K03111]
  LQ777_13125: ribonuclease H family protein [K03469; EC 3.1.26.4]
  LQ777_21440: ribonuclease HII [K03470; EC 3.1.26.4]
  polA (LQ777_16535): DNA polymerase I [K02335; EC 2.7.7.7]
  ligA (LQ777_15825): NAD-dependent DNA ligase LigA [K01972; EC 6.5.1.2]
